EMBL GEMs Nodosilinea nodulosa PCC 7104: Glyoxylate and dicarboxylate metabolism
Organism: Nodosilinea nodulosa PCC 7104
4 reactions and 7 genes.
The model file names no subsystems; reactions are grouped by the subsystem or pathway that their identifiers have in BiGG, VMH, KEGG or MetaCyc, so a group may be only a fragment of its pathway.

reaction | equation | compartment | EC | gene rule | PMID
Glycolate oxidase | Glycolate + O2 => Glyoxylate + Hydrogen peroxide | cytosol | 1.1.3.15 | (WP_017297848.1 and WP_017297882.1 and WP_017302456.1) or (WP_017297882.1 and WP_017299236.1 and WP_017302456.1) | -
Glyoxylate dehydrogenase | Glyoxylate + H2O + O2 => H+ + Hydrogen peroxide + Oxalate | cytosol | 1.2.3.5 | WP_017302132.1 | -
Serine-glyoxilate aminotransferase | Glyoxylate + L-Serine <=> Glycine + Hydroxypyruvate | cytosol | 2.6.1.45 | WP_017301426.1 | -
Glycine oxidase | Glycine + H2O + O2 => Glyoxylate + Hydrogen peroxide + Ammonium | cytosol | 1.4.3.19, 1.4.3.3 | WP_017297847.1 | -